A KEGG organism pathway
Organism: Lactobacillus helveticus CNRZ32 (Prokaryotes > Bacteria > Bacilli > Lactobacillus)
Derived from the reference map by orthology, which does not show that the pathway is active here.

[Genes]
  dnaB1 (lhe_0020): replicative DNA helicase DnaB1 [K02314; EC 5.6.2.3]
  lhe_1176: putative DNA primase [K02316; EC 2.7.7.101]
  polA (lhe_1495): DNA polymerase I PolA [K02335; EC 2.7.7.7]
  lhe_0955: DNA polymerase III alpha subunit [K02337; EC 2.7.7.7]
  dnaN (lhe_0002): DNA polymerase III beta subunit DnaN [K02338; EC 2.7.7.7]
  lhe_0857: DNA polymerase III delta subunit [K02340; EC 2.7.7.7]
  lhe_1701: DNA polymerase III delta prime subunit [K02341; EC 2.7.7.7]
  lhe_0466: DNA polymerase III [K02342; EC 2.7.7.7]
  lhe_0716: DNA polymerase III epsilon-like protein [K02342; EC 2.7.7.7]
  lhe_1707: DNA polymerase III subunits gamma and tau [K02343; EC 2.7.7.7]
  lhe_0008: single-strand DNA-binding protein [K03111]
  dnaB2 (lhe_1491): replication initiation and membrane attachment protein [K03346]
  lhe_1670: holliday junction DNA helicase RuvA [K03550]
  lhe_1669: Holliday junction DNA helicase RuvB [K03551; EC 5.6.2.4]
  recA (lhe_0680): recombination protein RecA [K03553]
  lhe_0648: regulatory protein [K03565]
  lhe_0844: exodeoxyribonuclease V alpha chain [K03581; EC 3.1.11.5]
  recO (lhe_1179): DNA repair protein RecO (recombination protein O) [K03584]
  recF (lhe_0004): DNA replication and repair protein RecF [K03629]
  lhe_1332: DNA repair protein RecN (Recombination protein N) [K03631]
  recQ (lhe_0998): ATP-dependent DNA helicase RecQ [K03654; EC 5.6.2.4]
  lhe_1316: ATP-dependent DNA helicase RecG [K03655; EC 5.6.2.4]
  lhe_0449: superfamily I DNA and RNA helicase [K03657; EC 5.6.2.4]
  lhe_0546: ATP-dependent DNA helicase [K03657; EC 5.6.2.4]
  recU (lhe_1146): recombination protein U [K03700]
  lhe_1276: DNA polymerase III alpha subunit [K03763; EC 2.7.7.7]
  lhe_1328: primosomal replication factor [K04066; EC 5.6.2.4]
  lhe_1705: recombination protein RecR [K06187]
  recJ (lhe_1260): single-stranded-DNA-specific exonuclease [K07462; EC 3.1.-.-]
  dnaI (lhe_1490): primosomal protein DnaI [K11144]
  lhe_1153: ATP-dependent nuclease subunit A [K16898; EC 5.6.2.4, 3.1.-.-]
  lhe_1154: ATP-dependent nuclease subunit B [K16899; EC 5.6.2.4, 3.1.-.-]

Name of this pathway: Homologous recombination - Lactobacillus helveticus CNRZ32
KEGG pathway lhv03440
Class: Genetic Information Processing > Replication and repair
